Organism: Agrobacterium oryzihabitans. Proteins placed by automatic annotation (unreviewed entries).

Sub-pathway: D-ribose 5-phosphate from D-ribulose 5-phosphate (non-oxidative stage)
Step 1 of 1: ribose-5-phosphate isomerase (EC 5.3.1.6). Genes: rpiA (G3A56_03070, A0A7L5BE37)
  aldehydo-D-ribose 5-phosphate = D-ribulose 5-phosphate [RHEA:14657]

Sub-pathway: D-glyceraldehyde 3-phosphate and beta-D-fructose 6-phosphate from D-ribose 5-phosphate and D-xylulose 5-phosphate (non-oxidative stage)
Step 2 of 3: transaldolase (EC 2.2.1.2). Genes: tal (G3A56_24165, A0A7L5BQ41)
  D-sedoheptulose 7-phosphate + D-glyceraldehyde 3-phosphate = D-erythrose 4-phosphate + beta-D-fructose 6-phosphate [RHEA:17053]

Sub-pathway: D-ribulose 5-phosphate from D-glucose 6-phosphate (oxidative stage)
Step 1 of 3: glucose-6-phosphate dehydrogenase (NADP(+)) (EC 1.1.1.49); glucose-6-phosphate dehydrogenase [NAD(P)(+)] (EC 1.1.1.363). Genes: zwf (G3A56_08085, A0A7L5BGK4)
  D-glucose 6-phosphate + NADP(+) = 6-phospho-D-glucono-1,5-lactone + NADPH + H(+) [RHEA:15841]
Step 2 of 3: 6-phosphogluconolactonase (EC 3.1.1.31). Genes: pgl (G3A56_08090, A0A7L5BGC9)
  6-phospho-D-glucono-1,5-lactone + H2O = 6-phospho-D-gluconate + H(+) [RHEA:12556]
Step 3 of 3: phosphogluconate dehydrogenase (NADP(+)-dependent, decarboxylating) (EC 1.1.1.44). Genes: gndA (G3A56_03430, A0A7L5BEN3)
  6-phospho-D-gluconate + NADP(+) = D-ribulose 5-phosphate + CO2 + NADPH [RHEA:10116]

Pathway: pentose phosphate pathway (carbohydrate degradation) in Agrobacterium oryzihabitans.
